One subsystem of EMBL GEMs Stappia stellulata DSM 5886, a genome-scale metabolic model of Stappia stellulata DSM 5886: 3 reactions and 3 genes.
The model file names no subsystems; reactions are grouped by the subsystem or pathway that their identifiers have in BiGG, VMH, KEGG or MetaCyc, so a group may be only a fragment of its pathway.

1. HPA permease
   H+ [periplasm] + 3 Hydroxyphenylacetic acid [periplasm] => H+ [cytosol] + 3 Hydroxyphenylacetic acid [cytosol]
   Genes: WP_037546006.1

2. HPA monooxygenase, EC 1.14.14.9
   H+ + NADH + O2 + 3 Hydroxyphenylacetic acid => H2O + NAD+ + 3-4-Dihydroxyphenylacetate  (cytosol)

3. Phenylacetic acid transport via outer membrane porin
   Phenylacetic acid [extracellular space] <=> Phenylacetic acid [periplasm]
   Genes: WP_029059752.1 or WP_037547634.1

Genes: WP_037546006.1, WP_029059752.1, WP_037547634.1

Subsystem: Aromatic Acid Breakdown